Carbohydrate-active enzymes of one genome, by CAZy family (locus or protein name [GenBank protein]).
Glycoside Hydrolases (GH) in 61 proteins; GlycosylTransferases (GT) in 73 proteins; Polysaccharide Lyases (PL) in 2 proteins; Carbohydrate Esterases (CE) in 5 proteins; Carbohydrate-Binding Modules (CBM) in 8 proteins

GH1 (1): U8C39_32765 [WQP06553.1]
GH2 (1): U8C39_07735 [WQP04620.1]
GH4 (2): U8C39_09115 [WQP04860.1]; U8C39_07775 [WQP04628.1]
GH12 (2): U8C39_36300 [WQP09172.1]; U8C39_33525 (fragment) [WQP06678.1]
GH13 (4): U8C39_19030 [WQP08962.1]; U8C39_29675 [WQP05994.1]; U8C39_08170 [WQP04695.1]; U8C39_15275 [WQP04526.1]
GH16 (3): U8C39_10380 (ExsH) [WQP05068.1]; U8C39_10265 (ExoK) [WQP05049.1]; U8C39_03960 (EglC) [WQP02643.1]
GH19 (3): U8C39_22680 [WQP08387.1]; U8C39_30930 [WQP06220.1]; U8C39_26520 [WQP05423.1]
GH20 (1): U8C39_11485 [WQP05260.1]
GH23 (7): U8C39_36420 [WQP09188.1]; U8C39_28225 [WQP05726.1]; U8C39_28250 [WQP05730.1]; U8C39_34120 [WQP06765.1]; U8C39_34100 [WQP06762.1]; U8C39_21110 [WQP08096.1]; U8C39_24235 [WQP08665.1]
GH25 (2): U8C39_20130 [WQP07928.1]; U8C39_28270 [WQP05734.1]
GH26 (2): U8C39_33515 [WQP06676.1]; U8C39_13495 [WQP04198.1]
GH33 (1): U8C39_15035 [WQP04487.1]
GH42 (1): U8C39_10210 [WQP05038.1]
GH43+CBM91 (1): U8C39_26805 [WQP05477.1]
GH51 (1): U8C39_10420 [WQP05076.1]
GH63 (1): U8C39_10200 [WQP05036.1]
GH102 (1): U8C39_15600 [WQP07108.1]
GH103 (5): U8C39_28275 [WQP05735.1]; U8C39_32360 [WQP06481.1]; U8C39_35970 [WQP07078.1]; U8C39_16755 [WQP07318.1]; U8C39_05410 [WQP02872.1]
GH108 (1): U8C39_28875 [WQP05847.1]
GH127 (1): U8C39_07890 [WQP04644.1]
GH136 (2): U8C39_28880 (fragment) [WQP05848.1]; U8C39_28885 (fragment) [WQP05849.1]
GH144 (1): U8C39_28720 [WQP05819.1]
GH148 (1): U8C39_08930 [WQP04830.1]
GH154 (1): U8C39_13205 [WQP04151.1]
GH172 (1): U8C39_14600 [WQP04404.1]
GHnc (8): U8C39_37035 [WQP09121.1]; U8C39_18925 [WQP08960.1]; U8C39_05990 [WQP02959.1]; U8C39_27310 [WQP05564.1]; U8C39_14535 [WQP04391.1]; U8C39_29190 [WQP05904.1]; U8C39_03150 [WQP03679.1]; U8C39_24635 [WQP08722.1]
GT1 (2): U8C39_11760 [WQP03916.1]; U8C39_11770 [WQP03918.1]
GT2 (22): U8C39_19000 [WQP08961.1]; U8C39_24280 [WQP08986.1]; U8C39_11325 [WQP05232.1]; U8C39_01885 (NodC) [WQP03477.1]; U8C39_12935 [WQP04107.1]; U8C39_11175 [WQP05205.1]; U8C39_10245 (ExoO) [WQP05045.1]; U8C39_13820 [WQP04260.1]; U8C39_10255 (ExoA) [WQP05047.1]; U8C39_08360 [WQP04731.1]; U8C39_08925 [WQP04829.1]; U8C39_10305 (ExoU) [WQP05054.1]; U8C39_21015 [WQP08080.1]; U8C39_10295 (ExoW) [WQP05052.1]; U8C39_12910 (fragment) [WQP04103.1]; U8C39_12965 [WQP04112.1]; U8C39_33505 [WQP06674.1]; U8C39_12640 (fragment) [WQP04061.1]; U8C39_13505 [WQP04200.1]; U8C39_10250 (ExoM) [WQP05046.1]; U8C39_12630 [WQP04059.1]; U8C39_11330 [WQP05233.1]
GT2+GT4 (1): U8C39_11140 [WQP05201.1]
GT4 (20): U8C39_36480 [WQP09197.1]; U8C39_10545 [WQP05099.1]; U8C39_11835 [WQP03931.1]; U8C39_12960 [WQP04111.1]; U8C39_24295 [WQP08676.1]; U8C39_11825 [WQP03929.1]; U8C39_12635 [WQP04060.1]; U8C39_24285 [WQP08674.1]; U8C39_11920 [WQP03947.1]; U8C39_14555 (fragment) [WQP04395.1]; U8C39_11200 [WQP05209.1]; U8C39_11765 [WQP03917.1]; U8C39_15185 [WQP04511.1]; U8C39_22325 [WQP08317.1]; U8C39_24290 [WQP08675.1]; U8C39_11185 [WQP05206.1]; U8C39_08910 [WQP04826.1]; U8C39_08915 [WQP04827.1]; U8C39_11875 [WQP03939.1]; U8C39_11915 [WQP03946.1]
GT4+GT2 (1): U8C39_12905 [WQP04102.1]
GT5 (2): U8C39_32545 (GlgA) [WQP06511.1]; U8C39_08515 (GlgA) [WQP04759.1]
GT8 (1): U8C39_32045 [WQP06426.1]
GT19 (1): U8C39_23960 (LpxB) [WQP08617.1]
GT20 (1): U8C39_06810 (OtsA) [WQP03071.1]
GT30 (1): U8C39_19820 (WaaA) [WQP07869.1]
GT35 (1): U8C39_32530 [WQP06510.1]
GT51 (6): U8C39_16460 [WQP08949.1]; U8C39_35740 (MtgA) [WQP07037.1]; U8C39_23040 [WQP08449.1]; U8C39_20860 [WQP08051.1]; U8C39_00265 [WQP03227.1]; U8C39_11610 (PbpC) [WQP03889.1]
GT73 (1): U8C39_13035 [WQP04122.1]
GT83 (1): U8C39_21010 [WQP08079.1]
GT84+GH189+GH94 (1): U8C39_35815 (NdvB) [WQP07051.1]
GT107 (2): U8C39_12610 [WQP04055.1]; U8C39_12660 [WQP04065.1]
GT119 (1): U8C39_28170 (FtsW) [WQP05717.1]
GTnc (6): U8C39_10260 (ExoL) [WQP05048.1]; U8C39_14560 [WQP04396.1]; U8C39_11195 [WQP05208.1]; U8C39_12915 [WQP04104.1]; U8C39_19975 [WQP07898.1]; U8C39_13050 [WQP04125.1]
PL1 (2): U8C39_06270 (fragment) [WQP02996.1]; U8C39_06265 (fragment) [WQP02995.1]
CE4 (3): U8C39_11675 (PuuE) [WQP03901.1]; U8C39_01890 (NodB) [WQP03478.1]; U8C39_09850 (PuuE) [WQP04976.1]
CE9 (1): U8C39_16575 (NagA) [WQP07286.1]
CE11 (1): U8C39_28120 (LpxC) [WQP05709.1]
CBM48+GH13 (4): U8C39_32535 (GlgB) [WQP09022.1]; U8C39_09190 (GlgX) [WQP04874.1]; U8C39_32555 (GlgX) [WQP06513.1]; U8C39_09185 (TreZ) [WQP04873.1]
CBM50 (3): U8C39_32330 [WQP06476.1]; U8C39_15780 (LysM) [WQP07141.1]; U8C39_21410 [WQP08151.1]

Name of this entry: Sinorhizobium meliloti ml21.